Organism: Triticum turgidum
Source: MapMan bin assignment (PLAZA 5.0)

Component (2):
TRITD2Av1G054720, TRITD2Bv1G066200

Component (7):
TRITD2Av1G185060, TRITD2Bv1G151400, TRITD2Bv1G263070, TRITD4Av1G198360, TRITD4Bv1G008520, TRITD6Av1G223730, TRITD6Bv1G224230

Component (4):
TRITD5Av1G128140 TRITD5Bv1G107710 TRITD7Av1G089810 TRITD7Bv1G070500

MapMan bin: Chromatin organisation > DNA methylation > RNA-independent DNA methylation > ASI1-AIPP1-EDM2 chromatin silencing regulator complex
Identifier: 12.5.2.5
Parent bin: Chromatin organisation > DNA methylation > RNA-independent DNA methylation
Child terms with annotated genes: Chromatin organisation > DNA methylation > RNA-independent DNA methylation > ASI1-AIPP1-EDM2 chromatin silencing regulator complex > component ASI1/IBM2 (2); Chromatin organisation > DNA methylation > RNA-independent DNA methylation > ASI1-AIPP1-EDM2 chromatin silencing regulator complex > component AIPP1/EDM3 (7); Chromatin organisation > DNA methylation > RNA-independent DNA methylation > ASI1-AIPP1-EDM2 chromatin silencing regulator complex > component EDM2 (4)
